L-methionine biosynthesis via salvage pathway in Alteraurantiacibacter buctensis

Class: Amino-acid biosynthesis. Proteins placed by automatic annotation (unreviewed entries).

Sub-pathway: S-methyl-5-thio-alpha-D-ribose 1-phosphate from S-methyl-5'-thioadenosine (phosphorylase route)
Step 1 of 1: S-methyl-5'-thioadenosine phosphorylase (EC 2.4.2.28). Genes: mtnP (GRI99_13970, A0A844Z0F2)
  S-methyl-5'-thioadenosine + phosphate = 5-(methylsulfanyl)-alpha-D-ribose 1-phosphate + adenine [RHEA:11852]
